SYT12: predicted functional interactions
Reactome functional interaction network. Organism: Homo sapiens.

SYT12 has a predicted functional interaction (classifier score) with DOC2A (0.93), RPH3AL (0.89), SYT10 (0.91), SYT11 (0.94), SYT13 (0.92), SYT5 (0.93), SYT8 (0.89), SYT9 (0.93).